MapMan bin: Cellular respiration > oxidative phosphorylation > cytochrome c oxidase complex
Species: Triticum dicoccoides
Database: MapMan bin assignment (PLAZA 5.0)
Identifier: 2.4.5
Parent bin: Cellular respiration > oxidative phosphorylation
Child terms with annotated genes: Cellular respiration > oxidative phosphorylation > cytochrome c oxidase complex > core components (21); Cellular respiration > oxidative phosphorylation > cytochrome c oxidase complex > accessory assembly components (27)

Cellular respiration > oxidative phosphorylation > cytochrome c oxidase complex > core components (21):
- TRIDC5AG005050
- LOC119353760 (cytochrome c oxidase subunit 6b-1-like)
- TRIDC6BG057340
- TRIDC5BG015580
- TRIDC6AG014340
- TRIDC7AG010450
- TRIDC3BG037270
- TRIDC7AG067050
- TRIDC4AG058120
- TRIDC2BG054520
- LOC119362940 (cytochrome c oxidase subunit 6b-1-like)
- TRIDC2AG051600
- TRIDC5BG063240
- TRIDC3AG032770
- TRIDC3BG014760
- TRIDC5AG013460
- TRIDC5AG014050
- LOC119327486 (cytochrome c oxidase subunit 1)
- TRIDC4BG024020
- TRIDC5AG059060
- TRIDC1BG059210

Cellular respiration > oxidative phosphorylation > cytochrome c oxidase complex > accessory assembly components (27):
- LOC119272772 (mitochondrial inner membrane protein OXA1-like)
- LOC119285378 (cytochrome C oxidase assembly protein)
- LOC119286867 (cytochrome c oxidase assembly protein COX11, mitochondrial-like)
- LOC119291333 (surfeit locus protein 1-like)
- LOC119291415 (cytochrome c oxidase assembly protein COX19-like)
- LOC119294852 (uncharacterized LOC119294852)
- LOC119297244 (cytochrome c oxidase assembly protein COX19-like)
- LOC119305453 (cytochrome c oxidase assembly protein COX19-like)
- LOC119311654 (cytochrome c oxidase assembly protein COX19-like)
- LOC119325187 (cytochrome c oxidase copper chaperone 2-like)
- LOC119332060 (protein SCO1 homolog 1, mitochondrial-like)
- LOC119341106 (protein SCO1 homolog 1, mitochondrial-like)
- TRIDC1AG028730
- TRIDC4AG006230
- TRIDC4BG035410
- TRIDC4BG059880
- TRIDC4BG059900
- TRIDC5AG031440
- TRIDC5AG035860
- TRIDC5AG069310
- TRIDC5BG033170
- TRIDC5BG037730
- TRIDC5BG074910
- TRIDC6AG053460
- TRIDC6AG053510
- TRIDC7AG030490
- TRIDC7BG021380
